Pathway: Sulfur metabolism - Aerosticca soli
KEGG pathway rbd00920
Organism: Aerosticca soli (Prokaryotes > Bacteria > other Gammaproteobacteria > Aerosticca)
Derived from the reference map by orthology, which does not show that the pathway is active here.
Only part of this genome's gene assignments is listed here.
Class: Metabolism > Energy metabolism

[Assimilatory sulfate reduction, sulfate => H2S (module M00176, complete in this genome)]
Step 1: Sulfate <=> Adenylyl sulfate. ATP + Sulfate <=> Diphosphate + Adenylyl sulfate (R00529, EC 2.7.7.4). Catalysed by bifunctional enzyme CysN/CysC: ALSL_1397; sulfate adenylyltransferase subunit 2: ALSL_1398; sulfate adenylyltransferase: ALSL_0636.
Step 2: Adenylyl sulfate => 3'-Phosphoadenylyl sulfate. ATP + Adenylyl sulfate <=> ADP + 3'-Phosphoadenylyl sulfate (R00509, EC 2.7.1.25). Catalysed by bifunctional enzyme CysN/CysC: ALSL_1397.
Step 3: 3'-Phosphoadenylyl sulfate => Sulfite. Thioredoxin + 3'-Phosphoadenylyl sulfate <=> Thioredoxin disulfide + Sulfite + Adenosine 3',5'-bisphosphate (R02021, EC 1.8.4.8). Catalysed by phosphoadenosine phosphosulfate reductase: ALSL_0635.
Step 4: Sulfite <=> Hydrogen sulfide. Hydrogen sulfide + 3 NADP+ + 3 H2O <=> Sulfite + 3 NADPH + 3 H+ (R00858, EC 1.8.1.2). Catalysed by sulfite reductase (NADPH) flavoprotein alpha-component: ALSL_0633; sulfite reductase (NADPH) hemoprotein beta-component: ALSL_0634.

[Dimethylsulfoniopropionate (DMSP) degradation, demethylation pathway, DMSP => methanethiol (module M00990, partly present)]
Step 1: S,S-Dimethyl-beta-propiothetin => 3-(Methylthio)propanoate. Reaction R10333.
Step 2: 3-(Methylthio)propanoate => 3-(Methylthio)propanoyl-CoA. ATP + 3-(Methylthio)propanoate + CoA <=> AMP + Diphosphate + 3-(Methylthio)propanoyl-CoA (R10820, EC 6.2.1.44). Catalysed by 3-(methylthio)propionyl---CoA ligase: ALSL_1099, ALSL_2545.
Step 3: 3-(Methylthio)propanoyl-CoA => 3-(Methylthio)acryloyl-CoA. 3-(Methylthio)propanoyl-CoA + Acceptor <=> 3-(Methylthio)acryloyl-CoA + Reduced acceptor (R11130, EC 1.3.99.41). Catalysed by 3-(methylsulfanyl)propanoyl-CoA dehydrogenase: ALSL_0797.
Step 4: 3-(Methylthio)acryloyl-CoA => Methanethiol + Acetaldehyde. Reaction R10936.

[Further reactions]
* O-Acetyl-L-serine + Hydrogen sulfide => L-Cysteine. O-Acetyl-L-serine + Hydrogen sulfide <=> L-Cysteine + Acetate (R00897, EC 2.5.1.47). Catalysed by cysteine synthase: ALSL_0639, ALSL_2130.
* 3'-Phosphoadenylyl sulfate => Adenylyl sulfate. 3'-Phosphoadenylyl sulfate + H2O <=> Adenylyl sulfate + Orthophosphate (R00508, EC 3.1.3.7). Catalysed by 3'(2'), 5'-bisphosphate nucleotidase: ALSL_0909.
* O-Succinyl-L-homoserine + Hydrogen sulfide => Succinate + L-Homocysteine. O-Succinyl-L-homoserine + Hydrogen sulfide <=> L-Homocysteine + Succinate (R01288, EC 2.5.1.48). Catalysed by cystathionine gamma-synthase: ALSL_0249.
* Thiosulfate => Sulfite. Thiosulfate + Cyanide ion <=> Sulfite + Thiocyanate (R01931, EC 2.8.1.1). Catalysed by thiosulfate/3-mercaptopyruvate sulfurtransferase: ALSL_1809.
* L-Homoserine => O-Succinyl-L-homoserine. Succinyl-CoA + L-Homoserine <=> CoA + O-Succinyl-L-homoserine (R01777, EC 2.3.1.46). Catalysed by homoserine O-acetyltransferase/O-succinyltransferase: ALSL_0248, ALSL_1932.

[Modules complete in this genome]
* Assimilatory sulfate reduction, sulfate => H2S (M00176)
